Oxidative Phosphorylation in Haemophilus felis CCUG 31170
Subsystem of EMBL GEMs Haemophilus felis CCUG 31170, a genome-scale metabolic model of Haemophilus felis CCUG 31170. It holds 24 reactions and 23 genes.
The model file names no subsystems; reactions are grouped by the subsystem or pathway that their identifiers have in BiGG, VMH, KEGG or MetaCyc, so a group may be only a fragment of its pathway.

reaction | equation | compartment | EC | gene rule | PMID
CYTBD: Cytochrome oxidase bd (ubiquinol-8: 2 protons) | 2 H+ [cytosol] + 0.5 O2 [cytosol] + Ubiquinol-8 [cytosol] → H2O [cytosol] + Ubiquinone-8 [cytosol] + 2 H+ [extracellular space] | several | - | WP_078238748.1 and WP_078238749.1 | -
CYTBDpp: Cytochrome oxidase bd (ubiquinol-8: 2 protons) (periplasm) | 2 H+ [cytosol] + 0.5 O2 [cytosol] + Ubiquinol-8 [cytosol] → H2O [cytosol] + Ubiquinone-8 [cytosol] + 2 H+ [periplasm] | several | - | WP_078238748.1 and WP_078238749.1 | -
FDH2: Formate dehydrogenase (quinone-8: 2 protons) | Formate [cytosol] + 3 H+ [cytosol] + Ubiquinone-8 [cytosol] → CO2 [cytosol] + Ubiquinol-8 [cytosol] + 2 H+ [extracellular space] | several | 1.2.2.1 | WP_078240193.1 and WP_078240194.1 and WP_078240195.1 | -
FDH4pp: Formate dehydrogenase (quinone-8) (periplasm) | 2 H+ [cytosol] + Ubiquinone-8 [cytosol] + Formate [periplasm] → Ubiquinol-8 [cytosol] + CO2 [periplasm] + H+ [periplasm] | several | - | (WP_078240193.1 and WP_078240195.1) or (WP_078240192.1 and WP_078240194.1 and WP_078240195.1) or (WP_078240193.1 and WP_078240194.1 and WP_078240195.1) | -
FDH4pp_1: Formate dehydrogenase (quinone-8) (periplasm) | 2 H+ [cytosol] + Ubiquinone-8 [cytosol] + Formate [periplasm] → CO2 [cytosol] + Ubiquinol-8 [cytosol] + H+ [periplasm] | several | 1.2.2.1 | WP_078240193.1 and WP_078240194.1 and WP_078240195.1 | -
FRD7: Fumarate reductase | Fumarate + Ubiquinol-8 → Ubiquinone-8 + Succinate | cytosol | - | WP_078239371.1 and WP_078239372.1 and WP_078239373.1 and WP_078239390.1 | -
G3PD5: Glycerol-3-phosphate dehydrogenase (ubiquinone-8) | Glycerol 3-phosphate + Ubiquinone-8 → Dihydroxyacetone phosphate + Ubiquinol-8 | cytosol | - | (WP_078239822.1 and WP_078239823.1) or (WP_078239822.1 and WP_078239823.1 and WP_078239824.1) | -
G3PD7: Glycerol-3-phosphate dehydrogenase (demethylmenaquinone-8) | 2-Demethylmenaquinone 8 + Glycerol 3-phosphate → 2-Demethylmenaquinol 8 + Dihydroxyacetone phosphate | cytosol | 1.1.99.5 | (WP_078239822.1 and WP_078239823.1) or (WP_078239822.1 and WP_078239823.1 and WP_078239824.1) | -
LDH_D2: D-lactate dehydrogenase | D-Lactate + Ubiquinone-8 → Pyruvate + Ubiquinol-8 | cytosol | - | WP_078239120.1 | -
L_LACD2: L-Lactate dehydrogenase (ubiquinone) | L-Lactate + Ubiquinone-8 → Pyruvate + Ubiquinol-8 | cytosol | 1.1.2.3 | WP_078238963.1 and WP_078238964.1 and WP_078238965.1 | -
NADPHQR2: NADPH Quinone Reductase (Ubiquinone-8) | H+ + NADPH + Ubiquinone-8 → NADP+ + Ubiquinol-8 | cytosol | - | WP_078238841.1 | -
NADTRHD: NAD transhydrogenase | NAD+ + NADPH → NADH + NADP+ | cytosol | 1.6.1.3 | WP_078240638.1 and WP_078240639.1 | -
TETDHpp3: Tetrathionate Dehydrogenase ubiquinone 8  periplasm | Ubiquinol-8 [cytosol] + Tetrathionate [periplasm] → Ubiquinone-8 [cytosol] + 2 H+ [periplasm] + 2 Thiosulfate [periplasm] | several | - | - | -
THD2: NAD(P) transhydrogenase | NADH [cytosol] + NADP+ [cytosol] + 2 H+ [extracellular space] → 2 H+ [cytosol] + NAD+ [cytosol] + NADPH [cytosol] | several | 1.6.1.1 | WP_078240638.1 and WP_078240639.1 | -
THD2pp: NAD(P) transhydrogenase (periplasm) | NADH [cytosol] + NADP+ [cytosol] + 2 H+ [periplasm] → 2 H+ [cytosol] + NAD+ [cytosol] + NADPH [cytosol] | several | 1.6.1.1 | WP_078240638.1 and WP_078240639.1 | -
TRDR: Thioredoxin reductase (NADPH) | H+ + NADPH + Oxidized thioredoxin → NADP+ + Reduced thioredoxin | cytosol | 1.8.1.9 | WP_078240591.1 or WP_078240592.1 or (WP_078239563.1 and WP_078240591.1) or (WP_078240591.1 and WP_078240592.1) | -
CYTBD2pp: Cytochrome oxidase bd (menaquinol-8: 2 protons) (periplasm) | 2 H+ [cytosol] + Menaquinol 8 [cytosol] + 0.5 O2 [cytosol] → H2O [cytosol] + Menaquinone 8 [cytosol] + 2 H+ [periplasm] | several | - | WP_078238748.1 and WP_078238749.1 | -
FDH3: Formate Dehydrogenase (menaquinone-8: 2 protons) | Formate [cytosol] + 3 H+ [cytosol] + Menaquinone 8 [cytosol] → CO2 [cytosol] + Menaquinol 8 [cytosol] + 2 H+ [extracellular space] | several | 1.2.2.1 | WP_078240193.1 and WP_078240194.1 and WP_078240195.1 | -
DMSOR1pp: Dimethyl sulfoxide reductase (Menaquinol 8) (periplasm) | Menaquinol 8 [cytosol] + Dimethyl sulfoxide [periplasm] → Menaquinone 8 [cytosol] + Dimethyl sulfide [periplasm] + H2O [periplasm] | several | - | - | -
FDH5pp: Formate Dehydrogenase (menaquinone-8) (periplasm) | 2 H+ [cytosol] + Menaquinone 8 [cytosol] + Formate [periplasm] → Menaquinol 8 [cytosol] + CO2 [periplasm] + H+ [periplasm] | several | - | (WP_078240192.1 and WP_078240194.1 and WP_078240195.1) or (WP_078240193.1 and WP_078240194.1 and WP_078240195.1) | -
TMAOR1pp: Trimethylamine N-oxide reductase (menaquinol 8) (periplasm) | Menaquinol 8 [cytosol] + H+ [periplasm] + Trimethylamine N-oxide [periplasm] → Menaquinone 8 [cytosol] + H2O [periplasm] + Trimethylamine [periplasm] | several | - | - | -
FDH5pp_1: Formate Dehydrogenase (menaquinone-8) (periplasm) | 2 H+ [cytosol] + Menaquinone 8 [cytosol] + Formate [periplasm] → CO2 [cytosol] + Menaquinol 8 [cytosol] + H+ [periplasm] | several | 1.2.2.1 | WP_078240193.1 and WP_078240194.1 and WP_078240195.1 | -
G3PD6: Glycerol-3-phosphate dehydrogenase (menaquinone-8) | Glycerol 3-phosphate + Menaquinone 8 → Dihydroxyacetone phosphate + Menaquinol 8 | cytosol | - | (WP_078239822.1 and WP_078239823.1) or (WP_078239822.1 and WP_078239823.1 and WP_078239824.1) | -
L_LACD3: L-Lactate dehydrogenase (menaquinone) | L-Lactate + Menaquinone 8 → Menaquinol 8 + Pyruvate | cytosol | 1.1.2.3 | WP_078238963.1 and WP_078238964.1 and WP_078238965.1 | -